Bacterioplanoides sp. SCSIO 12839

Carbohydrate-active enzymes of this genome, by CAZy family (locus or protein name [GenBank protein]).
Taxonomy ID: 2829569
Lineage: cellular organisms; Bacteria; Pseudomonadati; Pseudomonadota; Gammaproteobacteria; Oceanospirillales; Oceanospirillaceae; Bacterioplanoides; unclassified Bacterioplanoides
Glycoside Hydrolases (GH) in 15 proteins; GlycosylTransferases (GT) in 39 proteins; Polysaccharide Lyases (PL) in 1 proteins; Carbohydrate Esterases (CE) in 2 proteins; Carbohydrate-Binding Modules (CBM) in 13 proteins

GH3 (1): KFF03_11455 (NagZ) [UTW47199.1]
GH5 (1): KFF03_16705 (fragment) [UTW48170.1]
GH13 (1): KFF03_11105 [UTW47137.1]
GH23 (4): KFF03_16965 [UTW48219.1]; KFF03_07490 [UTW49719.1]; KFF03_05440 (MltF) [UTW49348.1]; KFF03_05555 [UTW49369.1]
GH23+CBM50+CBM50+CBM50 (1): KFF03_08885 [UTW49977.1]
GH73 (1): KFF03_11980 (FlgJ) [UTW47301.1]
GH103 (1): KFF03_14985 (MltB) [UTW50147.1]
GHnc (4): KFF03_06675 [UTW49568.1]; KFF03_07265 [UTW49676.1]; KFF03_14990 [UTW47853.1]; KFF03_08505 (MltG) [UTW49906.1]
GT2 (8): KFF03_09775 [UTW46886.1]; KFF03_10640 [UTW50101.1]; KFF03_01325 [UTW48570.1]; KFF03_06240 [UTW49488.1]; KFF03_01320 [UTW48569.1]; KFF03_14835 (fragment) [UTW47825.1]; KFF03_09950 [UTW46921.1]; KFF03_03540 [UTW48990.1]
GT2+GT2 (1): KFF03_14845 [UTW47827.1]
GT2+GT4 (1): KFF03_01275 [UTW48560.1]
GT4 (8): KFF03_08345 [UTW49875.1]; KFF03_15000 [UTW47855.1]; KFF03_09770 [UTW46885.1]; KFF03_09720 [UTW46877.1]; KFF03_09955 [UTW46922.1]; KFF03_15075 [UTW47869.1]; KFF03_03555 [UTW48993.1]; KFF03_03560 [UTW48994.1]
GT9 (1): KFF03_10630 (WaaC) [UTW47045.1]
GT19 (1): KFF03_03970 (LpxB) [UTW49068.1]
GT28 (1): KFF03_04655 (MurG) [UTW49199.1]
GT30 (1): KFF03_00575 (WaaA) [UTW48437.1]
GT51 (3): KFF03_15240 [UTW47894.1]; KFF03_15475 (PbpC) [UTW47939.1]; KFF03_01155 (MrcB) [UTW48542.1]
GT81 (1): KFF03_10840 [UTW47084.1]
GT107+GT107 (1): KFF03_14820 [UTW47822.1]
GT119 (2): KFF03_14980 (RodA) [UTW47852.1]; KFF03_04650 (FtsW) [UTW49198.1]
GT121 (2): KFF03_15945 [UTW48026.1]; KFF03_09940 [UTW46919.1]
GTnc (7): KFF03_11090 [UTW47134.1]; KFF03_14880 [UTW47834.1]; KFF03_01280 [UTW48561.1]; KFF03_14825 [UTW47823.1]; KFF03_15950 [UTW48027.1]; KFF03_09975 [UTW46926.1]; KFF03_03565 [UTW48995.1]
PLnc (1): KFF03_03580 [UTW48998.1]
CE4 (1): KFF03_02430 (PuuE) [UTW48783.1]
CE11 (1): KFF03_04685 [UTW49205.1]
CBM5+CBM5+GH19 (1): KFF03_06735 [UTW49579.1]
CBM13 (7): KFF03_11255 [UTW47162.1]; KFF03_09380 [UTW46817.1]; KFF03_11245 [UTW47160.1]; KFF03_14755 [UTW47809.1]; KFF03_15730 [UTW47986.1]; KFF03_11250 [UTW47161.1]; KFF03_08670 [UTW49938.1]
CBM50 (3): KFF03_17370 [UTW48290.1]; KFF03_15620 [UTW47966.1]; KFF03_13900 [UTW47651.1]
CBM108 (1): KFF03_00110 [UTW48349.1]